ecModel_batch (Yeast-Species-GEMs, ec_Tetrapisispora_phaffii_GEM): Biosynthesis of secondary metabolites (part 1 of 5)
Organism: Tetrapisispora phaffii
780 reactions and 260 genes.

- 2-dehydropantoate + H+ + NADPH → (R)-pantoate + NADP(+) in the cytoplasm. 2-dehydropantoate 2-reductase (EC 1.1.1.169), encoded by PAN5 [I2H1R6_TETBL].
- (R)-pantoate + ATP + beta-alanine → (R)-pantothenate + AMP + diphosphate + H+ in the cytoplasm. pantothenate synthase (EC 6.3.2.1), encoded by PAN6 [YIL145C].
- acetaldehyde + H2O + NADP(+) → acetate + 2 H+ + NADPH in the cytoplasm. aldehyde dehydrogenase (acetaldehyde, NADP) (EC 1.2.1.4), encoded by ALD6 [YPL061W].
- acetate + ATP + CoA + 4.1708e-06 prot_I2H7P1 → acetyl-CoA + AMP + diphosphate in the cytoplasm. acetyl-CoA synthetase (No1), encoded by ACS1 [I2H7P1_TETBL].
- 3-methyl-2-oxobutanoate + acetyl-CoA + H2O → 2-isopropylmalate + CoA + H+ in the cytoplasm. 2-isopropylmalate synthase (EC 2.3.3.13), encoded by LEU4 [I2GXX6_TETBL] or LEU9 [YOR108W].
- 2-isopropylmalate + 2.9965e-05 prot_I2GX39 → 2-isopropylmaleic acid + H2O in the cytoplasm. 2-isopropylmalate hydratase (reversible) (No1), encoded by LEU1 [I2GX39_TETBL].
- 2-isopropylmaleic acid + H2O + 2.9965e-05 prot_I2GX39 → 2-isopropylmalate in the cytoplasm. 2-isopropylmalate hydratase (No1), encoded by LEU1 [I2GX39_TETBL].
- 2-isopropylmaleic acid + H2O + 2.9965e-05 prot_I2GX39 → (2R,3S)-3-isopropylmalate in the cytoplasm. 3-isopropylmalate dehydratase (reversible) (No1), encoded by LEU1 [I2GX39_TETBL].
- (2R,3S)-3-isopropylmalate + NAD → (2S)-2-isopropyl-3-oxosuccinate + H+ + NADH in the cytoplasm. 3-isopropylmalate dehydrogenase (EC 1.1.1.85), encoded by LEU2 [I2H0R4_TETBL].
- (2S)-2-isopropyl-3-oxosuccinate + H+ → 4-methyl-2-oxopentanoate + CO2 in the cytoplasm. 2-oxo-4-methyl-3-carboxypentanoate decarboxylation (EC 2.6.1.42), encoded by BAT2 [YJR148W].
- 4-methyl-2-oxopentanoate + H+ → 3-methylbutanal + CO2 in the cytoplasm. 4-methyl-2-oxopentanoate decarboxylase (EC 4.1.1.-), encoded by THI3 [I2H4Q9_TETBL].
- 3-methylbutanal + H+ + NADPH → isoamylol + NADP(+) in the cytoplasm. aldehyde dehydrogenase (isoamyl alcohol, NADP) (EC 1.1.1.2), encoded by ADH7 [I2GWF4_TETBL] or ADH6 [YMR318C].
- H2O + indol-3-ylacetaldehyde + NADP(+) → 2 H+ + indole-3-acetate + NADPH in the cytoplasm. aldehyde dehydrogenase (indole-3-acetaldehyde, NADP) (EC 1.2.1.4), encoded by ALD6 [YPL061W].
- isocitrate + NADP(+) → 2-oxoglutarate + CO2 + NADPH in the cytoplasm. isocitrate dehydrogenase (NADP) (EC 1.1.1.42), encoded by IDP2 [YLR174W].
- 2-oxoglutarate + H+ + L-glutamine + NADH → 2 L-glutamate + NAD in the cytoplasm. glutamate synthase (NADH2) (EC 1.4.1.14), encoded by GLT1 [I2GX46_TETBL].
- 2-oxoadipic acid + L-glutamate → 2-oxoglutarate + L-2-aminoadipate in the cytoplasm. 2-aminoadipate transaminase (EC 2.6.1.39, 2.6.1.57, 2.6.1.7), encoded by YER152C [I2GZS2_TETBL].
- 2-oxoglutarate + L-isoleucine → (S)-3-methyl-2-oxopentanoate + L-glutamate in the cytoplasm. isoleucine transaminase (EC 2.6.1.42), encoded by BAT2 [YJR148W].
- (S)-3-methyl-2-oxopentanoate + H+ → 2-methylbutanal + CO2 in the cytoplasm. 3-methyl-2-oxopentanoate decarboxylase (EC 4.1.1.-, 4.1.1.1, 4.1.1.43, 4.1.1.74), encoded by THI3 [I2H4Q9_TETBL] or PDC6 [YGR087C] or PDC1 [YLR044C] or PDC5 [YLR134W].
- 2-methylbutanal + H+ + NADPH → 2-methylbutanol + NADP(+) in the cytoplasm. aldehyde dehydrogenase (2-methylbutanol, NADP) (EC 1.1.1.-, 1.1.1.2), encoded by ADH7 [I2GWF4_TETBL] or YPR1 [YDR368W] or ADH6 [YMR318C].
- D-glucose 6-phosphate + NADP(+) + 4.8648e-07 prot_I2H6G2 → 6-O-phosphono-D-glucono-1,5-lactone + H+ + NADPH in the cytoplasm. glucose 6-phosphate dehydrogenase (No1), encoded by ZWF1 [I2H6G2_TETBL].
- 6-O-phosphono-D-glucono-1,5-lactone + H2O → 6-phospho-D-gluconate + H+ in the cytoplasm. 6-phosphogluconolactonase (EC 3.1.1.31), encoded by SOL4 [I2H249_TETBL] or SOL3 [YHR163W].
- 6-phospho-D-gluconate + NADP(+) + 3.8052e-06 prot_I2H258 → CO2 + D-ribulose 5-phosphate + NADPH in the cytoplasm. phosphogluconate dehydrogenase (No1), encoded by GND2 [I2H258_TETBL].
- D-ribulose 5-phosphate → ribose-5-phosphate in the cytoplasm. ribose-5-phosphate isomerase (EC 5.3.1.6), encoded by RKI1 [I2GXY8_TETBL].
- ATP + ribose-5-phosphate → AMP + H+ + PRPP in the cytoplasm. phosphoribosylpyrophosphate synthetase (EC 2.7.6.1), encoded by (PRS1 [I2H9B4_TETBL] and PRS2 [YER099C]) or (PRS1 [I2H9B4_TETBL] and PRS3 [I2H8V7_TETBL]) or (PRS1 [I2H9B4_TETBL] and PRS4 [I2H2G6_TETBL]) or (PRS2 [YER099C] and PRS5 [I2H5H5_TETBL]) or (PRS4 [I2H2G6_TETBL] and PRS5 [I2H5H5_TETBL]).
- anthranilate + PRPP → diphosphate + N-(5-phospho-beta-D-ribosyl)anthranilate in the cytoplasm. anthranilate phosphoribosyltransferase (EC 2.4.2.18), encoded by TRP4 [I2GWE8_TETBL].
- N-(5-phospho-beta-D-ribosyl)anthranilate → 1-(2-carboxyphenylamino)-1-deoxy-D-ribulose 5-phosphate in the cytoplasm. phosphoribosylanthranilate isomerase (EC 5.3.1.24), encoded by TRP1 [I2GUM0_TETBL].
- 1-(2-carboxyphenylamino)-1-deoxy-D-ribulose 5-phosphate + H+ → 1-C-(indol-3-yl)glycerol 3-phosphate + CO2 + H2O in the cytoplasm. indole-3-glycerol-phosphate synthase (EC 4.1.1.48, 4.1.3.27), encoded by TRP3 [I2H3A8_TETBL].
- 1-C-(indol-3-yl)glycerol 3-phosphate + L-serine + 0.012456 prot_I2GX34 → glyceraldehyde 3-phosphate + H2O + L-tryptophan in the cytoplasm. tryptophan synthase (indoleglycerol phosphate) (No1), encoded by TRP5 [I2GX34_TETBL].
- glyceraldehyde 3-phosphate + NAD + phosphate + 9.5785e-06 prot_I2H827 → 1,3-bisphospho-D-glycerate + H+ + NADH in the cytoplasm. glyceraldehyde-3-phosphate dehydrogenase (No1), no gene assigned.
- 1,3-bisphospho-D-glycerate + 5.2411e-07 prot_I2H153 → 2,3-bisphospho-D-glyceric acid + H+ in the cytoplasm. diphosphoglyceromutase (No1), encoded by GPM1 [I2H153_TETBL].
- 2,3-bisphospho-D-glyceric acid + H+ + 5.2411e-07 prot_I2H153 → 1,3-bisphospho-D-glycerate in the cytoplasm. diphosphoglyceromutase (reversible) (No1), encoded by GPM1 [I2H153_TETBL].
- 1,3-bisphospho-D-glycerate + ADP + 2.8842e-07 prot_I2H3I0 → 3-phosphonato-D-glycerate(3-) + ATP in the cytoplasm. phosphoglycerate kinase (No1), encoded by PGK1 [I2H3I0_TETBL].
- 3-phosphonato-D-glycerate(3-) → pmet_r_0893 in the cytoplasm. phosphoglycerate mutase (arm), encoded by YOR283W [I2H2L0_TETBL] or GPM1 [I2H153_TETBL].
- pmet_r_0893 + 5.2411e-07 prot_I2H2L0 → 2-phospho-D-glyceric acid in the cytoplasm. phosphoglycerate mutase (No1), encoded by YOR283W [I2H2L0_TETBL].
- 2-phospho-D-glyceric acid → H2O + phosphoenolpyruvate in the cytoplasm. enolase (EC 4.2.1.11), encoded by ERR2 [I2H4A9_TETBL] or ENO1 [YGR254W] or ENO2 [YHR174W] or ERR3 [YMR323W] or ERR1 [YOR393W].
- H2O + phosphoenolpyruvate → 2-phospho-D-glyceric acid in the cytoplasm. enolase (reversible) (EC 4.2.1.11), encoded by ERR2 [I2H4A9_TETBL] or ENO1 [YGR254W] or ENO2 [YHR174W] or ERR3 [YMR323W] or ERR1 [YOR393W].
- 2-phospho-D-glyceric acid → pmet_r_0893_REV in the cytoplasm. phosphoglycerate mutase (reversible) (arm), encoded by YOR283W [I2H2L0_TETBL] or GPM1 [I2H153_TETBL].
- 5.2411e-07 prot_I2H2L0 + pmet_r_0893_REV → 3-phosphonato-D-glycerate(3-) in the cytoplasm. phosphoglycerate mutase (reversible) (No1), encoded by YOR283W [I2H2L0_TETBL].
- 3-phosphonato-D-glycerate(3-) + ATP + 7.8468e-07 prot_I2H3I0 → 1,3-bisphospho-D-glycerate + ADP in the cytoplasm. phosphoglycerate kinase (reversible) (No1), encoded by PGK1 [I2H3I0_TETBL].
- 1,3-bisphospho-D-glycerate + H+ + NADH + 3.7742e-06 prot_I2H827 → glyceraldehyde 3-phosphate + NAD + phosphate in the cytoplasm. glyceraldehyde-3-phosphate dehydrogenase (reversible) (No1), no gene assigned.
- glyceraldehyde 3-phosphate + sedoheptulose 7-phosphate + 1.213e-05 prot_I2GWX7 → D-erythrose 4-phosphate + D-fructose 6-phosphate in the cytoplasm. transaldolase (No1), encoded by TAL1 [I2GWX7_TETBL].
- D-erythrose 4-phosphate + H2O + phosphoenolpyruvate → pmet_r_0042 in the cytoplasm. 3-deoxy-D-arabino-heptulosonate 7-phosphate synthetase (arm), encoded by ARO4 [I2GV31_TETBL] or ARO3 [I2H4K9_TETBL].
- 2.3742e-05 prot_I2GV31 + pmet_r_0042 → 7-phospho-2-dehydro-3-deoxy-D-arabino-heptonic acid + phosphate in the cytoplasm. 3-deoxy-D-arabino-heptulosonate 7-phosphate synthetase (No1), encoded by ARO4 [I2GV31_TETBL].
- 7-phospho-2-dehydro-3-deoxy-D-arabino-heptonic acid + 2.2222e-06 prot_I2H3E8 → 3-dehydroquinate + phosphate in the cytoplasm. 3-dehydroquinate synthase (No1), encoded by ARO1 [I2H3E8_TETBL].
- 3-dehydroquinate + 2.2222e-06 prot_I2H3E8 → 3-dehydroshikimate + H2O in the cytoplasm. 3-dehydroquinate dehydratase (No1), encoded by ARO1 [I2H3E8_TETBL].
- 3-dehydroshikimate + H+ + NADPH + 2.898e-06 prot_I2H3E8 → NADP(+) + shikimate in the cytoplasm. shikimate dehydrogenase (No1), encoded by ARO1 [I2H3E8_TETBL].
- NADP(+) + prephenate + 1.0562e-05 prot_I2H504 → 3-(4-hydroxyphenyl)pyruvate + CO2 + NADPH in the cytoplasm. prephenate dehydrogenase (NADP) (No1), encoded by TYR1 [I2H504_TETBL].
- 3-(4-hydroxyphenyl)pyruvate + L-alanine → L-tyrosine + pyruvate in the cytoplasm. tyrosine transaminase (EC 2.6.1.57, 2.6.1.7), encoded by ARO9 [I2GXU0_TETBL].
- L-tyrosine + pyruvate → 3-(4-hydroxyphenyl)pyruvate + L-alanine in the cytoplasm. tyrosine transaminase (reversible) (EC 2.6.1.57, 2.6.1.7), encoded by ARO9 [I2GXU0_TETBL].
- glyoxylate + L-alanine → L-glycine + pyruvate in the cytoplasm. alanine glyoxylate aminotransferase (EC 2.6.1.44), encoded by AGX1 [I2H7C6_TETBL].
- 5-phosphoribosylamine + ATP + L-glycine → 5-phospho-ribosyl-glycineamide + ADP + H+ + phosphate in the cytoplasm. phosphoribosylglycinamidine synthetase (EC 6.3.3.1, 6.3.4.13), encoded by ADE5,7 [I2H3Y7_TETBL].
- 10-formyl-THF + 5-phospho-ribosyl-glycineamide → 5'-phosphoribosyl-N-formylglycineamide + H+ + THF in the cytoplasm. glycinamide ribotide transformylase (EC 2.1.2.2), encoded by ADE8 [I2H2T0_TETBL].
- 5'-phosphoribosyl-N-formylglycineamide + ATP + H2O + L-glutamine → 5'-phosphoribosyl-N-formylglycineamidine + ADP + H+ + L-glutamate + phosphate in the cytoplasm. 5'-phosphoribosylformyl glycinamidine synthetase (EC 6.3.5.3), encoded by ADE6 [I2GWW2_TETBL].
- 5'-phosphoribosyl-N-formylglycineamidine + ATP → 5'-phosphoribosyl-5-aminoimidazole + ADP + 2 H+ + phosphate in the cytoplasm. phopshoribosylaminoimidazole synthetase (EC 6.3.3.1, 6.3.4.13), encoded by ADE5,7 [I2H3Y7_TETBL].
- 5'-phosphoribosyl-5-aminoimidazole + ATP + CO2 + H2O + 6.9444e-06 prot_I2GVB5 → ADP + H+ + phosphate + phosphoribosyl-carboxy-aminoimidazole in the cytoplasm. phosphoribosylaminoimidazole-carboxylase (No1), encoded by ADE2 [I2GVB5_TETBL].
- ATP + L-aspartate + phosphoribosyl-carboxy-aminoimidazole → 5'-phosphoribosyl-4-(N-succinocarboxamide)-5-aminoimidazole + ADP + H+ + phosphate in the cytoplasm. phosphoribosyl amino imidazolesuccinocarbozamide synthetase (EC 6.3.2.6), encoded by ADE1 [I2H6M6_TETBL].
- 5'-phosphoribosyl-4-(N-succinocarboxamide)-5-aminoimidazole + 0.00015964 prot_I2GWW9 → AICAR + fumarate in the cytoplasm. adenylosuccinate lyase (AICAR) (No1), encoded by ADE13 [I2GWW9_TETBL].
- 10-formyl-THF + AICAR → phosphoribosyl-formamido-carboxamide + THF in the cytoplasm. phosphoribosylaminoimidazolecarboxamide formyltransferase (EC 2.1.2.3, 3.5.4.10), encoded by ADE16 [YLR028C] or ADE17 [I2H046_TETBL].
- phosphoribosyl-formamido-carboxamide → H2O + IMP in the cytoplasm. inosine monophosphate cyclohydrolase (EC 2.1.2.3, 3.5.4.10), encoded by ADE16 [YLR028C] or ADE17 [I2H046_TETBL].
- H2O + IMP → phosphoribosyl-formamido-carboxamide in the cytoplasm. inosine monophosphate cyclohydrolase (reversible) (EC 2.1.2.3, 3.5.4.10), encoded by ADE16 [YLR028C] or ADE17 [I2H046_TETBL].
- phosphoribosyl-formamido-carboxamide + THF → 10-formyl-THF + AICAR in the cytoplasm. phosphoribosylaminoimidazolecarboxamide formyltransferase (reversible) (EC 2.1.2.3, 3.5.4.10), encoded by ADE16 [YLR028C] or ADE17 [I2H046_TETBL].
- H2O + IMP + NAD + 0.0092593 prot_I2H559 → H+ + NADH + xanthosine-5-phosphate in the cytoplasm. IMP dehydrogenase (No1), no gene assigned.
- L-serine + THF → 5,10-methylenetetrahydrofolate + H2O + L-glycine in the cytoplasm. glycine hydroxymethyltransferase (EC 2.1.2.1), encoded by SHM2 [YLR058C].
- 5,10-methylenetetrahydrofolate + H2O + L-glycine → L-serine + THF in the cytoplasm. glycine hydroxymethyltransferase (reversible) (EC 2.1.2.1), encoded by SHM2 [YLR058C].
- L-serine → ammonium + pyruvate in the cytoplasm. L-serine deaminase (EC 4.3.1.17, 4.3.1.19), encoded by CHA1 [I2GVY3_TETBL].
- H+ + pyruvate → acetaldehyde + CO2 in the cytoplasm. pyruvate decarboxylase (EC 4.1.1.-, 4.1.1.1, 4.1.1.43, 4.1.1.74), encoded by PDC6 [YGR087C] or PDC1 [YLR044C] or PDC5 [YLR134W].
- 2 acetaldehyde → (R)-acetoin in the cytoplasm. acetaldehyde condensation (EC 4.1.1.-, 4.1.1.1, 4.1.1.43, 4.1.1.74), encoded by PDC6 [YGR087C] or PDC1 [YLR044C] or PDC5 [YLR134W].
- acetaldehyde + H+ + pyruvate → (R)-acetoin + CO2 in the cytoplasm. pyruvate decarboxylase (acetoin-forming) (EC 4.1.1.-, 4.1.1.1, 4.1.1.43, 4.1.1.74), encoded by PDC6 [YGR087C] or PDC1 [YLR044C] or PDC5 [YLR134W].
- acetaldehyde + H+ + NADH → ethanol + NAD in the cytoplasm. alcohol dehydrogenase, (acetaldehyde to ethanol) (EC 1.1.1.1), encoded by ADH5 [YBR145W] or ADH1 [YOL086C].
- ethanol + NAD → acetaldehyde + H+ + NADH in the cytoplasm. alcohol dehydrogenase (ethanol to acetaldehyde) (EC 1.1.1.1), encoded by ADH2 [YMR303C].
- acetaldehyde + H2O + NAD → acetate + H+ + NADH in the cytoplasm. acetaldehyde dehydrogenase (EC 1.2.1.3), encoded by HFD1 [I2H8M2_TETBL] or ALD2 [YMR170C] or ALD5 [I2H5S2_TETBL] or ALD4 [YOR374W].
- L-phenylalanine + pyruvate → keto-phenylpyruvate + L-alanine in the cytoplasm. phenylalanine transaminase (EC 2.6.1.57, 2.6.1.7), encoded by ARO9 [I2GXU0_TETBL].
- keto-phenylpyruvate + L-tryptophan → indole-3-pyruvate + L-phenylalanine in the cytoplasm. tryptophan transaminase (EC 2.6.1.57, 2.6.1.7), encoded by ARO9 [I2GXU0_TETBL].
- H+ + indole-3-pyruvate → CO2 + indol-3-ylacetaldehyde in the cytoplasm. indole-3-pyruvate decarboxylase (EC 4.1.1.-, 4.1.1.1, 4.1.1.43, 4.1.1.74), encoded by PDC6 [YGR087C] or PDC1 [YLR044C] or PDC5 [YLR134W].
- H+ + indol-3-ylacetaldehyde + NADH + 8.0515e-06 prot_I2H3Z8 → NAD + tryptophol in the cytoplasm. aldehyde dehydrogenase (tryptophol, NAD) (No1), encoded by SFA1 [I2H3Z8_TETBL].
- keto-phenylpyruvate + L-alanine → L-phenylalanine + pyruvate in the cytoplasm. phenylalanine transaminase (reversible) (EC 2.6.1.57, 2.6.1.7), encoded by ARO9 [I2GXU0_TETBL].
- fumarate + H2O → (S)-malate in the cytoplasm. fumarase, cytoplasmic (EC 4.2.1.2), encoded by FUM1 [I2GWK1_TETBL].
- (S)-malate + NAD → H+ + NADH + oxaloacetate in the cytoplasm. malate dehydrogenase, cytoplasmic (EC 1.1.1.37), encoded by MDH2 [I2GWR7_TETBL].
- ATP + oxaloacetate → ADP + CO2 + phosphoenolpyruvate in the cytoplasm. phosphoenolpyruvate carboxykinase (EC 4.1.1.49), encoded by PCK1 [I2H4C5_TETBL].
- 3-phosphoshikimic acid + phosphoenolpyruvate + 8.2672e-06 prot_I2H3E8 → 5-O-(1-carboxyvinyl)-3-phosphoshikimic acid + phosphate in the cytoplasm. 3-phosphoshikimate 1-carboxyvinyltransferase (No1), encoded by ARO1 [I2H3E8_TETBL].
- 5-O-(1-carboxyvinyl)-3-phosphoshikimic acid + 0.00031928 prot_I2GZH6 → chorismate + phosphate in the cytoplasm. chorismate synthase (No1), encoded by ARO2 [I2GZH6_TETBL].
- chorismate + L-glutamine → anthranilate + H+ + L-glutamate + pyruvate in the cytoplasm. anthranilate synthase (EC 4.1.3.27), encoded by TRP2 [I2GWQ4_TETBL] and TRP3 [I2H3A8_TETBL].
- ATP + L-glutamate + tRNA(Glu) → AMP + diphosphate + Glu-tRNA(Glu) in the cytoplasm. glutamyl-tRNA synthetase (EC 6.1.1.17), encoded by GUS1 [I2H3Y0_TETBL].
- H+ + L-allysine + L-glutamate + NADPH → H2O + L-saccharopine + NADP(+) in the cytoplasm. saccharopine dehydrogenase (NADP, L-glutamate forming) (EC 1.5.1.10), encoded by LYS9 [I2H5B1_TETBL].
- H2O + L-saccharopine + NAD + 1.4775e-05 prot_I2H0L3 → 2-oxoglutarate + H+ + L-lysine + NADH in the cytoplasm. saccharopine dehydrogenase (NAD, L-lysine forming) (No1), encoded by LYS1 [I2H0L3_TETBL].
- 2-oxoglutarate + L-leucine → 4-methyl-2-oxopentanoate + L-glutamate in the cytoplasm. leucine transaminase (EC 2.6.1.42), encoded by BAT2 [YJR148W].
- 4-methyl-2-oxopentanoate + L-glutamate → 2-oxoglutarate + L-leucine in the cytoplasm. leucine transaminase (reversible) (EC 2.6.1.42), encoded by BAT2 [YJR148W].
- 2-oxoglutarate + L-valine → 3-methyl-2-oxobutanoate + L-glutamate in the cytoplasm. valine transaminase (EC 2.6.1.42), encoded by BAT2 [YJR148W].
- 3-methyl-2-oxobutanoate + H+ → CO2 + isobutyraldehyde in the cytoplasm. 3-methyl-2-oxobutanoate decarboxylase (EC 4.1.1.-, 4.1.1.1, 4.1.1.43, 4.1.1.74), encoded by PDC6 [YGR087C] or PDC1 [YLR044C] or PDC5 [YLR134W].
- H+ + isobutyraldehyde + NADPH → isobutanol + NADP(+) in the cytoplasm. aldehyde dehydrogenase (isobutyl alcohol, NADP) (EC 1.1.1.2), encoded by ADH7 [I2GWF4_TETBL] or ADH6 [YMR318C].
- H+ + isobutyraldehyde + NADH + 8.0515e-06 prot_I2H3Z8 → isobutanol + NAD in the cytoplasm. aldehyde dehydrogenase (isobutyl alcohol, NAD) (No1), encoded by SFA1 [I2H3Z8_TETBL].
- 3-methyl-2-oxobutanoate + L-glutamate → 2-oxoglutarate + L-valine in the cytoplasm. valine transaminase (reversible) (EC 2.6.1.42), encoded by BAT2 [YJR148W].
- 2-oxoglutarate + L-2-aminoadipate → 2-oxoadipic acid + L-glutamate in the cytoplasm. 2-aminoadipate transaminase (reversible) (EC 2.6.1.39, 2.6.1.57, 2.6.1.7), encoded by YER152C [I2GZS2_TETBL].
- (S)-3-methyl-2-oxopentanoate + L-glutamate → 2-oxoglutarate + L-isoleucine in the cytoplasm. isoleucine transaminase (reversible) (EC 2.6.1.42), encoded by BAT2 [YJR148W].
- 2-oxoglutarate + CO2 + NADPH → isocitrate + NADP(+) in the cytoplasm. isocitrate dehydrogenase (NADP) (reversible) (EC 1.1.1.42), encoded by IDP2 [YLR174W].
- isocitrate → glyoxylate + succinate in the cytoplasm. isocitrate lyase (EC 4.1.3.1, 4.1.3.30), encoded by ICL1 [I2H1L0_TETBL].
- acetyl-CoA + glyoxylate + H2O + 9.992e-06 prot_I2GXW6 → (S)-malate + CoA + H+ in the cytoplasm. malate synthase (No1), encoded by MLS1 [I2GXW6_TETBL].
- (S)-malate → fumarate + H2O in the cytoplasm. fumarase, cytoplasmic (reversible) (EC 4.2.1.2), encoded by FUM1 [I2GWK1_TETBL].
- fumarate + L-arginine → (N(omega)-L-arginino)succinic acid in the cytoplasm. argininosuccinate lyase (reversible) (EC 4.3.2.1), encoded by ARG4 [YHR018C].
- (N(omega)-L-arginino)succinic acid → fumarate + L-arginine in the cytoplasm. argininosuccinate lyase (EC 4.3.2.1), encoded by ARG4 [YHR018C].
- AMP + fumarate + 0.00015964 prot_I2GWW9 → adenylo-succinate in the cytoplasm. adenylosuccinate lyase (reversible) (No1), encoded by ADE13 [I2GWW9_TETBL].
- adenylo-succinate + 0.00015964 prot_I2GWW9 → AMP + fumarate in the cytoplasm. adenylosuccinate lyase (No1), encoded by ADE13 [I2GWW9_TETBL].
- H2O + L-arginine + 5.1728e-07 prot_I2GYR4 → ornithine + urea in the cytoplasm. arginase (No1), encoded by CAR1 [I2GYR4_TETBL].
- carbamoyl phosphate + ornithine → H+ + L-citrulline + phosphate in the cytoplasm. ornithine carbamoyltransferase (EC 2.1.3.3), encoded by ARG3 [I2H3T2_TETBL].
- ATP + L-aspartate + L-citrulline → (N(omega)-L-arginino)succinic acid + AMP + diphosphate + H+ in the cytoplasm. argininosuccinate synthase (EC 6.3.4.5), encoded by ARG1 [I2H1W7_TETBL].
- (N(omega)-L-arginino)succinic acid + AMP + diphosphate + H+ → ATP + L-aspartate + L-citrulline in the cytoplasm. argininosuccinate synthase (reversible) (EC 6.3.4.5), encoded by ARG1 [I2H1W7_TETBL].
- ATP + H2O + L-aspartate + L-glutamine → AMP + diphosphate + H+ + L-asparagine + L-glutamate in the cytoplasm. asparagine synthase (glutamine-hydrolysing) (EC 6.3.5.4), encoded by ASN2 [YGR124W] or ASN1 [I2H1I8_TETBL].
- H2O + L-asparagine → ammonium + L-aspartate in the cytoplasm. L-asparaginase (EC 3.5.1.1), encoded by ASP1 [I2GVG3_TETBL].
- ATP + L-aspartate + 1.2237e-06 prot_I2H3G3 → 4-phospho-L-aspartate + ADP in the cytoplasm. aspartate kinase (No1), encoded by HOM3 [I2H3G3_TETBL].
- 4-phospho-L-aspartate + H+ + NADPH → L-aspartate 4-semialdehyde + NADP(+) + phosphate in the cytoplasm. aspartate-semialdehyde dehydrogenase (EC 1.2.1.11), encoded by HOM2 [I2H7Q6_TETBL].
- H+ + L-aspartate 4-semialdehyde + NADH + 1.2302e-05 prot_I2H587 → L-homoserine + NAD in the cytoplasm. homoserine dehydrogenase (NADH) (No1), encoded by HOM6 [I2H587_TETBL].
- ATP + L-homoserine → ADP + H+ + O-phospho-L-homoserine in the cytoplasm. homoserine kinase (EC 2.7.1.39), encoded by THR1 [I2GXH1_TETBL].
- H2O + O-phospho-L-homoserine → L-threonine + phosphate in the cytoplasm. threonine synthase (EC 4.2.3.1), encoded by THR4 [I2H6D6_TETBL].
- L-threonine → 2-oxobutanoate + ammonium in the cytoplasm. L-threonine deaminase (EC 4.3.1.17, 4.3.1.19), encoded by CHA1 [I2GVY3_TETBL].
- L-threonine → acetaldehyde + L-glycine in the cytoplasm. threonine aldolase (EC 4.1.2.48), encoded by GLY1 [I2H3C9_TETBL].
- H+ + L-aspartate 4-semialdehyde + NADPH + 1.2302e-05 prot_I2H587 → L-homoserine + NADP(+) in the cytoplasm. homoserine dehydrogenase (NADP) (No1), encoded by HOM6 [I2H587_TETBL].
- 2-oxoglutarate + L-aspartate → pmet_r_0216 in the cytoplasm. aspartate transaminase (arm), encoded by AAT2 [I2H048_TETBL] or AAT1 [I2H8S6_TETBL].
- pmet_r_0216 + 8.6266e-07 prot_I2H048 → L-glutamate + oxaloacetate in the cytoplasm. aspartate transaminase (No1), encoded by AAT2 [I2H048_TETBL].
- L-glutamate + oxaloacetate → pmet_r_0216_REV in the cytoplasm. aspartate transaminase (reversible) (arm), encoded by AAT2 [I2H048_TETBL] or AAT1 [I2H8S6_TETBL].
- 4.8393e-07 prot_I2H048 + pmet_r_0216_REV → 2-oxoglutarate + L-aspartate in the cytoplasm. aspartate transaminase (reversible) (No1), encoded by AAT2 [I2H048_TETBL].
- 2-oxoglutarate + erythro-4-hydroxy-L-glutamic acid + 8.6266e-07 prot_I2H048 → 4-hydroxy-2-oxoglutarate + L-glutamate in the cytoplasm. L-erythro-4-hydroxyglutamate:2-oxoglutarate aminotransferase (No1), encoded by AAT2 [I2H048_TETBL].
- 2-oxoglutarate + ornithine + 6.4599e-05 prot_I2H705 → L-glutamate + L-glutamic 5-semialdehyde in the cytoplasm. ornithine transaminase (No1), encoded by CAR2 [I2H705_TETBL].
- 4.8393e-07 prot_I2H8S6 + pmet_r_0216_REV → 2-oxoglutarate + L-aspartate in the cytoplasm. aspartate transaminase (reversible) (No2), encoded by AAT1 [I2H8S6_TETBL].
- H+ + NADH + oxaloacetate → (S)-malate + NAD in the cytoplasm. malate dehydrogenase, cytoplasmic (reversible) (EC 1.1.1.37), encoded by MDH2 [I2GWR7_TETBL].
- pmet_r_0216 + 8.6266e-07 prot_I2H8S6 → L-glutamate + oxaloacetate in the cytoplasm. aspartate transaminase (No2), encoded by AAT1 [I2H8S6_TETBL].
- H+ + ornithine → CO2 + putrescine in the cytoplasm. ornithine decarboxylase (EC 4.1.1.17), encoded by SPE1 [I2H5L5_TETBL].
- isocitrate → cis-aconitate + H2O in the cytoplasm. cis-aconitate(3-) to isocitrate (reversible) (EC 4.2.1.3), encoded by ACO1 [YLR304C].
- cis-aconitate + H2O → isocitrate in the cytoplasm. cis-aconitate(3-) to isocitrate (EC 4.2.1.3), encoded by ACO1 [YLR304C].
- cis-aconitate + H2O → citrate in the cytoplasm. citrate to cis-aconitate(3-), cytoplasmic (reversible) (EC 4.2.1.3), encoded by ACO1 [YLR304C].
- citrate → cis-aconitate + H2O in the cytoplasm. citrate to cis-aconitate(3-), cytoplasmic (EC 4.2.1.3), encoded by ACO1 [YLR304C].
- chorismate → prephenate in the cytoplasm. chorismate mutase (EC 5.4.99.5), encoded by ARO7 [I2GY83_TETBL].
- H+ + prephenate → CO2 + H2O + keto-phenylpyruvate in the cytoplasm. prephenate dehydratase (EC 4.2.1.51), encoded by PHA2 [I2GWS9_TETBL].
- ADP + H+ + phosphoenolpyruvate + 1.1973e-06 prot_I2GVU3 → ATP + pyruvate in the cytoplasm. pyruvate kinase (No1), encoded by PYK2 [I2GVU3_TETBL].
- ATP + shikimate + 0.00018519 prot_I2H3E8 → 3-phosphoshikimic acid + ADP + H+ in the cytoplasm. shikimate kinase (No1), encoded by ARO1 [I2H3E8_TETBL].
- 2.3742e-05 prot_I2H4K9 + pmet_r_0042 → 7-phospho-2-dehydro-3-deoxy-D-arabino-heptonic acid + phosphate in the cytoplasm. 3-deoxy-D-arabino-heptulosonate 7-phosphate synthetase (No2), encoded by ARO3 [I2H4K9_TETBL].
- D-erythrose 4-phosphate + D-xylulose 5-phosphate + 2.851e-06 prot_I2H7T3 → D-fructose 6-phosphate + glyceraldehyde 3-phosphate in the cytoplasm. transketolase 2 (No1), encoded by TKL2 [I2H7T3_TETBL].
- ATP + D-fructose 6-phosphate + 7.7809e-07 prot_I2GZ51 → ADP + D-fructose 1,6-bisphosphate + H+ in the cytoplasm. phosphofructokinase (No1), encoded by PFK1 [I2GZ51_TETBL].
- D-fructose 1,6-bisphosphate + H2O → D-fructose 6-phosphate + phosphate in the cytoplasm. fructose-bisphosphatase (EC 3.1.3.11), encoded by FBP1 [I2GWV2_TETBL].
- D-fructose 6-phosphate + 4.2735e-07 prot_I2H8E4 → D-glucose 6-phosphate in the cytoplasm. glucose-6-phosphate isomerase (reversible) (No1), encoded by PGI1 [I2H8E4_TETBL].
- D-glucose 6-phosphate → D-glucose 1-phosphate in the cytoplasm. phosphoglucomutase (EC 5.4.2.2), encoded by PGM2 [YMR105C] or PGM1 [I2H014_TETBL].
- D-glucose 1-phosphate → D-glucose 6-phosphate in the cytoplasm. phosphoglucomutase (reversible) (EC 5.4.2.2), encoded by PGM2 [YMR105C] or PGM1 [I2H014_TETBL].
- D-glucose 6-phosphate + 2.7778e-07 prot_I2H8E4 → D-fructose 6-phosphate in the cytoplasm. glucose-6-phosphate isomerase (No1), encoded by PGI1 [I2H8E4_TETBL].
- D-fructose 6-phosphate + 1.9701e-06 prot_I2H4C0 → D-mannose 6-phosphate in the cytoplasm. mannose-6-phosphate isomerase (reversible) (No1), encoded by PMI40 [I2H4C0_TETBL].
- D-mannose 6-phosphate + 1.3889e-05 prot_I2H4C0 → D-fructose 6-phosphate in the cytoplasm. mannose-6-phosphate isomerase (No1), encoded by PMI40 [I2H4C0_TETBL].
- D-erythrose 4-phosphate + D-fructose 6-phosphate + 1.213e-05 prot_I2GWX7 → glyceraldehyde 3-phosphate + sedoheptulose 7-phosphate in the cytoplasm. transaldolase (reversible) (No1), encoded by TAL1 [I2GWX7_TETBL].
- dihydroxyacetone phosphate + glyceraldehyde 3-phosphate + 0.13889 prot_I2H850 → D-fructose 1,6-bisphosphate in the cytoplasm. fructose-bisphosphate aldolase (reversible) (No1), encoded by FBA1 [I2H850_TETBL].
- D-fructose 1,6-bisphosphate + 4.3066e-06 prot_I2H850 → dihydroxyacetone phosphate + glyceraldehyde 3-phosphate in the cytoplasm. fructose-bisphosphate aldolase (No1), encoded by FBA1 [I2H850_TETBL].
- dihydroxyacetone phosphate + H+ + NADH + 7.1225e-07 prot_I2H5H2 → glycerol 3-phosphate + NAD in the cytoplasm. glycerol-3-phosphate dehydrogenase (NAD) (No1), encoded by GPD2 [I2H5H2_TETBL].
- dihydroxyacetone phosphate + 5.5556e-07 prot_I2H910 → glyceraldehyde 3-phosphate in the cytoplasm. triose-phosphate isomerase (No1), encoded by TPI1 [I2H910_TETBL].
- glyceraldehyde 3-phosphate + sedoheptulose 7-phosphate + 2.851e-06 prot_I2H7T3 → D-xylulose 5-phosphate + ribose-5-phosphate in the cytoplasm. transketolase 1 (reversible) (No1), encoded by TKL2 [I2H7T3_TETBL].
- D-xylulose 5-phosphate + ribose-5-phosphate + 2.851e-06 prot_I2H7T3 → glyceraldehyde 3-phosphate + sedoheptulose 7-phosphate in the cytoplasm. transketolase 1 (No1), encoded by TKL2 [I2H7T3_TETBL].
- D-fructose 6-phosphate + glyceraldehyde 3-phosphate + 2.851e-06 prot_I2H7T3 → D-erythrose 4-phosphate + D-xylulose 5-phosphate in the cytoplasm. transketolase 2 (reversible) (No1), encoded by TKL2 [I2H7T3_TETBL].
- D-erythrose 4-phosphate + dihydroxyacetone phosphate + 0.13889 prot_I2H850 → sedoheptulose 1,7-bisphosphate in the cytoplasm. sedoheptulose 1,7-bisphosphate D-glyceraldehyde-3-phosphate-lyase (reversible) (No1), encoded by FBA1 [I2H850_TETBL].
- sedoheptulose 1,7-bisphosphate → phosphate + sedoheptulose 7-phosphate in the cytoplasm. sedoheptulose bisphosphatase (EC 3.1.3.37), encoded by SHB17 [I2GZD7_TETBL].
- ATP + sedoheptulose 7-phosphate + 7.7809e-07 prot_I2GZ51 → ADP + H+ + sedoheptulose 1,7-bisphosphate in the cytoplasm. phosphofructokinase (s7p) (No1), encoded by PFK1 [I2GZ51_TETBL].
- sedoheptulose 1,7-bisphosphate + 0.092593 prot_I2H850 → D-erythrose 4-phosphate + dihydroxyacetone phosphate in the cytoplasm. sedoheptulose 1,7-bisphosphate D-glyceraldehyde-3-phosphate-lyase (No1), encoded by FBA1 [I2H850_TETBL].
- D-glyceraldehyde + dihydroxyacetone phosphate + 0.13889 prot_I2H850 → D-fructose 1-phosphate in the cytoplasm. D-fructose 1-phosphate D-glyceraldehyde-3-phosphate-lyase (reversible) (No1), encoded by FBA1 [I2H850_TETBL].
- D-fructose 1-phosphate + 4.5687e-05 prot_I2H850 → D-glyceraldehyde + dihydroxyacetone phosphate in the cytoplasm. D-fructose 1-phosphate D-glyceraldehyde-3-phosphate-lyase (No1), encoded by FBA1 [I2H850_TETBL].
- D-xylulose 5-phosphate + 2.1368e-07 prot_I2GZP2 → D-ribulose 5-phosphate in the cytoplasm. ribulose 5-phosphate 3-epimerase (reversible) (No1), encoded by RPE1 [I2GZP2_TETBL].
- D-ribulose 5-phosphate + 3.9683e-05 prot_I2GZT4 → 2-hydroxy-3-oxobutyl phosphate + formate + H+ in the cytoplasm. 3,4-dihydroxy-2-butanone-4-phosphate synthase (No1), encoded by RIB3 [I2GZT4_TETBL].
- 2-hydroxy-3-oxobutyl phosphate + 5-amino-6-(D-ribitylamino)uracil + 0.003655 prot_I2H8L5 → 6,7-dimethyl-8-(1-D-ribityl)lumazine + 2 H2O + phosphate in the cytoplasm. riboflavin synthase (No1), encoded by RIB4 [I2H8L5_TETBL].
- 2 6,7-dimethyl-8-(1-D-ribityl)lumazine → 5-amino-6-(D-ribitylamino)uracil + riboflavin in the cytoplasm. riboflavin synthase (EC 2.5.1.9), encoded by RIB5 [I2H3K1_TETBL].
- ATP + riboflavin → ADP + FMN + H+ in the cytoplasm. riboflavin kinase (EC 2.7.1.26), encoded by FMN1 [I2H7I7_TETBL].
- ATP + FMN + H+ → diphosphate + FAD in the cytoplasm. FMN adenylyltransferase (EC 2.7.7.2), encoded by FAD1 [I2H4M0_TETBL].
- D-ribulose 5-phosphate + 2.1368e-07 prot_I2GZP2 → D-xylulose 5-phosphate in the cytoplasm. ribulose 5-phosphate 3-epimerase (No1), encoded by RPE1 [I2GZP2_TETBL].
- glyceraldehyde 3-phosphate + 1.6633e-08 prot_I2H910 → dihydroxyacetone phosphate in the cytoplasm. triose-phosphate isomerase (reversible) (No1), encoded by TPI1 [I2H910_TETBL].
- ribose-5-phosphate → alpha-D-ribose 1-phosphate(2-) in the cytoplasm. phosphopentomutase (reversible) (EC 5.4.2.2, 5.4.2.7), encoded by PGM1 [I2H014_TETBL] or PGM2 [YMR105C] or PRM15 [I2GYG4_TETBL].
- alpha-D-ribose 1-phosphate(2-) → ribose-5-phosphate in the cytoplasm. phosphopentomutase (EC 5.4.2.2, 5.4.2.7), encoded by PGM1 [I2H014_TETBL] or PGM2 [YMR105C] or PRM15 [I2GYG4_TETBL].
- ribose-5-phosphate → D-ribulose 5-phosphate in the cytoplasm. ribose-5-phosphate isomerase (reversible) (EC 5.3.1.6), encoded by RKI1 [I2GXY8_TETBL].
- alpha-D-ribose 1-phosphate(2-) + guanine + 1.7581e-06 prot_I2H5X6 → guanosine + phosphate in the cytoplasm. guanosine phosphorylase (reversible) (No1), encoded by PNP1 [I2H5X6_TETBL].
- guanosine + phosphate + 4.7081e-06 prot_I2H5X6 → alpha-D-ribose 1-phosphate(2-) + guanine in the cytoplasm. guanosine phosphorylase (No1), encoded by PNP1 [I2H5X6_TETBL].
- alpha-D-ribose 1-phosphate(2-) + hypoxanthine + 2.1872e-06 prot_I2H5X6 → inosine + phosphate in the cytoplasm. inosine phosphorylase (reversible) (No1), encoded by PNP1 [I2H5X6_TETBL].
- inosine + phosphate + 2.3343e-06 prot_I2H5X6 → alpha-D-ribose 1-phosphate(2-) + hypoxanthine in the cytoplasm. inosine phosphorylase (No1), encoded by PNP1 [I2H5X6_TETBL].
- hypoxanthine + PRPP → diphosphate + IMP in the cytoplasm. hypoxanthine phosphoribosyltransferase (Hypoxanthine) (EC 2.4.2.8), encoded by HPT1 [I2GV96_TETBL].
- guanine + PRPP → diphosphate + GMP in the cytoplasm. guanine phosphoribosyltransferase (EC 2.4.2.8), encoded by HPT1 [I2GV96_TETBL].
- D-mannose 6-phosphate + 2.775e-05 prot_I2H2Y6 → D-mannose 1-phosphate in the cytoplasm. phosphomannomutase (reversible) (No1), encoded by SEC53 [I2H2Y6_TETBL].
- D-mannose 1-phosphate + GTP + H+ → diphosphate + GDP-alpha-D-mannose in the cytoplasm. mannose-1-phosphate guanylyltransferase (EC 2.7.7.13), encoded by PSA1 [I2GWV1_TETBL].
- D-mannose 1-phosphate + 6.3131e-05 prot_I2H2Y6 → D-mannose 6-phosphate in the cytoplasm. phosphomannomutase (No1), encoded by SEC53 [I2H2Y6_TETBL].
- 5.2411e-07 prot_I2H153 + pmet_r_0893_REV → 3-phosphonato-D-glycerate(3-) in the cytoplasm. phosphoglycerate mutase (reversible) (No2), encoded by GPM1 [I2H153_TETBL].
- 5.2411e-07 prot_I2H153 + pmet_r_0893 → 2-phospho-D-glyceric acid in the cytoplasm. phosphoglycerate mutase (No2), encoded by GPM1 [I2H153_TETBL].
- H2O + L-glutamine + PRPP + 0.0023148 prot_I2H288 → 5-phosphoribosylamine + diphosphate + L-glutamate in the cytoplasm. phosphoribosylpyrophosphate amidotransferase (No1), encoded by ADE4 [I2H288_TETBL].
- 2-methylbutanal + H+ + NADH + 8.0515e-06 prot_I2H3Z8 → 2-methylbutanol + NAD in the cytoplasm. aldehyde dehydrogenase (2-methylbutanol, NAD) (No1), encoded by SFA1 [I2H3Z8_TETBL].
- ATP + H+ + L-2-aminoadipate + NADPH → AMP + diphosphate + L-allysine + NADP(+) in the cytoplasm. L-aminoadipate-semialdehyde dehydrogenase (NADPH) (EC 1.2.1.31, 1.2.1.95, 2.7.8.7), encoded by LYS2 [I2H7T5_TETBL] and LYS5 [I2GZH8_TETBL].
- 3-methylbutanal + H+ + NADH + 8.0515e-06 prot_I2H3Z8 → isoamylol + NAD in the cytoplasm. aldehyde dehydrogenase (isoamyl alcohol, NAD) (No1), encoded by SFA1 [I2H3Z8_TETBL].
- (2R,3S)-3-isopropylmalate + 2.9965e-05 prot_I2GX39 → 2-isopropylmaleic acid + H2O in the cytoplasm. 3-isopropylmalate dehydratase (No1), encoded by LEU1 [I2GX39_TETBL].
- 2 acetyl-CoA → acetoacetyl-CoA + CoA in the cytoplasm. acetyl-CoA C-acetyltransferase (EC 2.3.1.9), encoded by ERG10 [I2GV12_TETBL].
- acetoacetyl-CoA + CoA → 2 acetyl-CoA in the cytoplasm. acetyl-CoA C-acetyltransferase (reversible) (EC 2.3.1.9), encoded by ERG10 [I2GV12_TETBL].
- acetyl-CoA + ATP + bicarbonate → ADP + H+ + malonyl-CoA + phosphate in the cytoplasm. acetyl-CoA carboxylase, reaction (EC 6.3.4.14), encoded by BPL1 [I2H5V8_TETBL] and ACC1 [I2H6X2_TETBL].
- acetoacetyl-CoA + acetyl-CoA + H2O + 8.33334e-06 prot_I2H7E2 → 3-hydroxy-3-methylglutaryl-CoA + CoA + H+ in the cytoplasm. hydroxymethylglutaryl CoA synthase (No1), encoded by ERG13 [I2H7E2_TETBL].
- 3-hydroxy-3-methylglutaryl-CoA + 2 H+ + 2 NADPH + 1.15741e-05 prot_I2H574 → (R)-mevalonate + CoA + 2 NADP(+) in the cytoplasm. hydroxymethylglutaryl CoA reductase (No1), encoded by HMG1 [I2H574_TETBL].
- (R)-mevalonate + ATP + 1.2684e-05 prot_I2H2M4 → (R)-5-phosphomevalonic acid + ADP + H+ in the cytoplasm. mevalonate kinase (atp) (No1), encoded by ERG12 [I2H2M4_TETBL].
- (R)-5-phosphomevalonic acid + ATP + 2.7233e-05 prot_I2GYI4 → (R)-5-diphosphomevalonic acid + ADP in the cytoplasm. phosphomevalonate kinase (No1), encoded by ERG8 [I2GYI4_TETBL].
- (R)-5-diphosphomevalonic acid + ATP + 5.6689e-05 prot_I2H6F6 → ADP + CO2 + isopentenyl diphosphate + phosphate in the cytoplasm. mevalonate pyrophoshate decarboxylase (No1), encoded by MVD1 [I2H6F6_TETBL].
- isopentenyl diphosphate + prenyl diphosphate(3-) → diphosphate + geranyl diphosphate in the cytoplasm. dimethylallyltranstransferase (EC 2.5.1.1, 2.5.1.10), encoded by ERG20 [I2H1X4_TETBL].
- geranyl diphosphate + isopentenyl diphosphate → farnesyl diphosphate + diphosphate in the cytoplasm. geranyltranstransferase (EC 2.5.1.1, 2.5.1.10), encoded by ERG20 [I2H1X4_TETBL].
- farnesyl diphosphate + isopentenyl diphosphate → geranylgeranyl diphosphate + diphosphate in the cytoplasm. farnesyltranstransferase (EC 2.5.1.-, 2.5.1.1, 2.5.1.10, 2.5.1.29), encoded by BTS1 [I2GUQ9_TETBL].
- 2 farnesyl diphosphate + H+ + NADPH → 2 diphosphate + NADP(+) + squalene in the cytoplasm. squalene synthase (EC 2.5.1.21), encoded by ERG9 [I2H381_TETBL].
- isopentenyl diphosphate → prenyl diphosphate(3-) in the cytoplasm. isopentenyl-diphosphate D-isomerase (EC 5.3.3.2), encoded by IDI1 [I2GYQ9_TETBL].
- prenyl diphosphate(3-) → isopentenyl diphosphate in the cytoplasm. isopentenyl-diphosphate D-isomerase (reversible) (EC 5.3.3.2), encoded by IDI1 [I2GYQ9_TETBL].
- (R)-mevalonate + CTP + 1.2684e-05 prot_I2H2M4 → (R)-5-phosphomevalonic acid + CDP + H+ in the cytoplasm. mevalonate kinase (ctp) (No1), encoded by ERG12 [I2H2M4_TETBL].
- ATP + CDP + 1.3323e-07 prot_I2GUT2 → ADP + CTP in the cytoplasm. nucleoside diphosphate kinase (No1), encoded by YNK1 [I2GUT2_TETBL].
- (R)-mevalonate + GTP + 1.2684e-05 prot_I2H2M4 → (R)-5-phosphomevalonic acid + GDP + H+ in the cytoplasm. mevalonate kinase (gtp) (No1), encoded by ERG12 [I2H2M4_TETBL].
- (R)-mevalonate + UTP + 1.2684e-05 prot_I2H2M4 → (R)-5-phosphomevalonic acid + H+ + UDP in the cytoplasm. mevalonate kinase (UTP) (No1), encoded by ERG12 [I2H2M4_TETBL].
- 4-(phosphonooxy)-L-threonine + H2O → 4-hydroxy-L-threonine + phosphate in the cytoplasm. 4-hydroxy-L-threonine synthase (EC 4.2.3.1), encoded by THR4 [I2H6D6_TETBL].
- 3-oxooctadecanoyl-CoA + CoA → acetyl-CoA + palmitoyl-CoA in the peroxisome. acetyl-CoA C-acyltransferase (palmitoyl-CoA) (EC 2.3.1.16), encoded by POT1 [I2H4D5_TETBL].
- acetyl-CoA + H2O + oxaloacetate → citrate + CoA + H+ in the peroxisome. citrate synthase, peroxisomal (EC 2.3.3.16), encoded by CIT2 [YCR005C].
- acetyl-CoA [peroxisome] + glyoxylate [peroxisome] + H2O [peroxisome] + 9.992e-06 prot_I2GXW6 [cytoplasm] → (S)-malate [peroxisome] + CoA [peroxisome] + H+ [peroxisome]. malate synthase (No1), encoded by MLS1 [I2GXW6_TETBL].